Mureine biosynthesis in Eubacterium eligens ATCC 27750

Genome GCF_000146185.1 (Clostridia); 11 of 11 orthologous groups present.

- MurA, UDP-N-acetylglucosamine enolpyruvyl transferase (COG0766; EC 2.5.1.7): EUBELI_RS00350 (WP_012738344.1, 431 aa)
- MurB, UDP-N-acetylmuramate dehydrogenase (COG0812; 1.3.1.98): EUBELI_RS09605 (WP_012740211.1, 311 aa)
- MurC, UDP-N-acetylmuramate-alanine ligase (COG0773; EC 6.3.2.8): EUBELI_RS09225 (WP_012740140.1, 459 aa)
- MurD, UDP-N-acetylmuramoylalanine-D-glutamate ligase (COG0771; EC 6.3.2.9): EUBELI_RS03500 (WP_012738974.1, 450 aa)
- MurE, UDP-N-acetylmuramyl tripeptide synthase (COG0769; EC 6.3.2.13): EUBELI_RS03415 (WP_012738957.1, 497 aa)
- MurF, UDP-N-acetylmuramyl pentapeptide synthase (COG0770; EC 6.3.2.10): EUBELI_RS02920 (WP_012738855.1, 469 aa)
- Rfe, UDP-N-acetylmuramyl pentapeptide phosphotransferase/UDP-N-acetylglucosamine-1-phosphate transferase (COG0472; EC 2.7.8.13): EUBELI_RS09840 (WP_012740259.1, 321 aa)
- MurG, UDP-N-acetylglucosamine:LPS N-acetylglucosamine transferase (COG0707; EC 2.4.1.227): EUBELI_RS00265 (WP_012738327.1, 354 aa)
- MurI, Glutamate racemase (COG0796; EC 5.1.1.3): EUBELI_RS06210 (WP_012739512.1, 265 aa)
- DdlA, D-alanine-D-alanine ligase (COG1181; EC 6.3.2.4): EUBELI_RS02910 (WP_041687980.1, 343 aa)
- Alr, Alanine racemase (COG0787; EC 5.1.1.1): EUBELI_RS12075 (WP_012740648.1, 389 aa)
